S-adenosylmethioninamine biosynthesis in Pedionomus torquatus

Class: Amine and polyamine biosynthesis. Proteins placed by automatic annotation (unreviewed entries).

Sub-pathway: S-adenosylmethioninamine from S-adenosyl-L-methionine
Step 1 of 1: adenosylmethionine decarboxylase (EC 4.1.1.50). Genes: Amd1 (PEDTOR_R06697, A0A7K6NDZ8)
  S-adenosyl-L-methionine + H(+) = S-adenosyl 3-(methylsulfanyl)propylamine + CO2 [RHEA:15981]
